Pathway: beta-Alanine metabolism - Candidatus Bandiella numerosa
KEGG pathway bnu00410
Organism: Candidatus Bandiella numerosa (Prokaryotes > Bacteria > Alphaproteobacteria > Bandiella)
The steps and any description are KEGG's general ones. This genome's genes are matched to them by orthology.
Class: Metabolism > Metabolism of other amino acids

## Reactions
- beta-Alanine <=> 3-Oxopropanoate. beta-Alanine + 2-Oxoglutarate <=> 3-Oxopropanoate + L-Glutamate (R00908, EC 2.6.1.120). Catalysed by beta-alanine---2-oxoglutarate transaminase: N3Z17_04180.
- L-Aspartate => beta-Alanine. L-Aspartate <=> beta-Alanine + CO2 (R00489, EC 4.1.1.11). Catalysed by aspartate 1-decarboxylase: N3Z17_04290.
